D-glycero-D-manno-heptose 7-phosphate biosynthesis in Rufibacter hautae

Class: Carbohydrate biosynthesis. Proteins placed by automatic annotation (unreviewed entries).

Sub-pathway: D-glycero-alpha-D-manno-heptose 7-phosphate and D-glycero-beta-D-manno-heptose 7-phosphate from sedoheptulose 7-phosphate
Step 1 of 1: D-sedoheptulose-7-phosphate isomerase (EC 5.3.1.28). Genes: lpcA (FOA19_09045, A0A5B6TJB0)
  2 D-sedoheptulose 7-phosphate = D-glycero-alpha-D-manno-heptose 7-phosphate + D-glycero-beta-D-manno-heptose 7-phosphate [RHEA:27489]
